AGORA2 Ruthenibacterium lactatiformans 668: Pyrimidine synthesis
Organism: Ruthenibacterium lactatiformans 668
23 reactions and 18 genes.

- 2 ATP + L-glutamine + H2O + Bicarbonate => 2 ADP + Carbamoyl phosphate + L-glutamate + 2 H+ + phosphate in the cytosol. Carbamoyl-Phosphate Synthase (Glutamine-Hydrolysing) (EC 6.3.5.5), encoded by ASJ35_RS08440 and ASJ35_RS08435. Rhea 18636; KEGG R00575; MetaNetX MNXR96485.
- L-aspartate + Carbamoyl phosphate => N-Carbamoyl-L-aspartate + H+ + phosphate in the cytosol. aspartate carbamoyltransferase (EC 2.1.3.2), encoded by ASJ35_RS12640. Rhea 20016; KEGG R01397; MetaNetX MNXR96080.
- (S)-dihydroorotate + H2O <=> N-Carbamoyl-L-aspartate + H+ in the cytosol. Dihydroorotase (EC 3.5.2.3), encoded by ASJ35_RS08465. Rhea 24299; KEGG R01993; MetaNetX MNXR97428.
- ATP + L-glutamine + H2O + UTP => ADP + CTP + L-glutamate + 2 H+ + phosphate in the cytosol. CTP Synthase (Glutamine) (EC 6.3.4.2), encoded by ASJ35_RS08355. Rhea 26429; KEGG R00573; MetaNetX MNXR96945.
- (S)-dihydroorotate + Ubiquinone-8 => Orotate + Ubiquinol-8 in the cytosol. dihydoorotic acid dehydrogenase (quinone8) (EC 1.3.5.2), encoded by ASJ35_RS08455 and ASJ35_RS08450. MetaNetX MNXR68704.
- Orotate + 5-Phospho-alpha-D-ribose 1-diphosphate => Orotidine 5-phosphate + Diphosphate in the cytosol. Orotidine-5-phosphate pyrophosphate phosphoribosyltransferase (EC 2.4.2.10), encoded by ASJ35_RS08445. MetaNetX MNXR69599.
- H+ + Orotidine 5-phosphate => CO2 + UMP in the cytosol. Orotidine-5-Phosphate Decarboxylase (EC 4.1.1.23), encoded by ASJ35_RS08460. Rhea 11599; KEGG R00965; MetaNetX MNXR102190.
- (S)-dihydroorotate + Menaquinone 8 => Menaquinol 8 + Orotate in the cytosol. dihydroorotic acid (menaquinone-8) (EC 1.3.5.2), encoded by ASJ35_RS08455 and ASJ35_RS08450. MetaNetX MNXR26702.
- ATP + Uridine => ADP + H+ + UMP in the cytosol. Uridine Kinase (ATP:Uridine) (EC 2.7.1.213, 2.7.1.48), encoded by ASJ35_RS16075 or (ASJ35_RS03305 or ASJ35_RS07250). KEGG R00964; MetaNetX MNXR105162.
- Cytidine + dCTP => CMP + dCDP + H+ in the cytosol. cytidine kinase (dCTP:Cytidine) (EC 2.7.1.48), encoded by ASJ35_RS16075. MetaNetX MNXR73903.
- Cytidine + dUTP => CMP + dUDP + H+ in the cytosol. cytidine kinase (dUTP:Cytidine) (EC 2.7.1.48), encoded by ASJ35_RS16075. MetaNetX MNXR73904.
- Cytidine + dATP => CMP + dADP + H+ in the cytosol. cytidine kinase (dATP:Cytidine) (EC 2.7.1.48), encoded by ASJ35_RS16075. MetaNetX MNXR59265.
- Cytidine + dGTP => CMP + dGDP + H+ in the cytosol. cytidine kinase (dGTP:Cytidine) (EC 2.7.1.48), encoded by ASJ35_RS16075. MetaNetX MNXR73843.
- Cytidine + dTTP => CMP + dTDP + H+ in the cytosol. cytidine kinase (dTTP:Cytidine) (EC 2.7.1.48), encoded by ASJ35_RS16075. MetaNetX MNXR73844.
- GTP + Uridine => GDP + H+ + UMP in the cytosol. uridine kinase (GTP:Uridine) (EC 2.7.1.48), encoded by ASJ35_RS16075 or (ASJ35_RS03305 or ASJ35_RS07250). KEGG R00968; MetaNetX MNXR105163.
- ITP(3-) + Uridine => H+ + IDP(3-) + UMP in the cytosol. uridine kinase (ITP:Uridine) (EC 2.7.1.48), encoded by ASJ35_RS16075 or (ASJ35_RS03305 or ASJ35_RS07250). KEGG R00970; MetaNetX MNXR105164.
- Uridine + UTP => H+ + UDP + UMP in the cytosol. uridine kinase (UTP:Uridine) (EC 2.7.1.48), encoded by ASJ35_RS16075. MetaNetX MNXR73712.
- dCTP + Uridine => dCDP + H+ + UMP in the cytosol. uridine kinase (dCTP:Uridine) (EC 2.7.1.48), encoded by ASJ35_RS16075. MetaNetX MNXR73895.
- dUTP + Uridine => dUDP + H+ + UMP in the cytosol. uridine kinase (dUTP:Uridine) (EC 2.7.1.48), encoded by ASJ35_RS16075. MetaNetX MNXR73896.
- dATP + Uridine => dADP + H+ + UMP in the cytosol. uridine kinase (dATP:Uridine) (EC 2.7.1.48), encoded by ASJ35_RS16075. MetaNetX MNXR59266.
- dGTP + Uridine => dGDP + H+ + UMP in the cytosol. uridine kinase (dGTP:Uridine) (EC 2.7.1.48), encoded by ASJ35_RS16075. MetaNetX MNXR73814.
- dTTP + Uridine => dTDP + H+ + UMP in the cytosol. uridine kinase (dTTP:Uridine) (EC 2.7.1.48), encoded by ASJ35_RS16075. MetaNetX MNXR73845.
- alpha-D-Ribose 5-phosphate + uracil <=> H2O + Pseudouridine 5-phosphate in the cytosol. yUMP synthetase (EC 4.2.1.70), encoded by (ASJ35_RS09770 and unknown genes and ASJ35_RS15380 and ASJ35_RS06165 and ASJ35_RS10235 and unknown gene and (ASJ35_RS12740 or ASJ35_RS10345)). MetaNetX MNXR70083.

Genes: ASJ35_RS12640, ASJ35_RS08440, ASJ35_RS08435, ASJ35_RS08355, ASJ35_RS08455, ASJ35_RS08450, ASJ35_RS08465, ASJ35_RS08460, ASJ35_RS08445, ASJ35_RS16075, ASJ35_RS03305, ASJ35_RS07250, ASJ35_RS09770, ASJ35_RS15380, ASJ35_RS06165, ASJ35_RS10235, ASJ35_RS12740, ASJ35_RS10345